Glycerolipid metabolism in Acetobacter aceti TMW2 1153
Subsystem of EMBL GEMs Acetobacter aceti TMW2 1153, a genome-scale metabolic model of Acetobacter aceti TMW2 1153. It holds 3 reactions and 5 genes.
The model file names no subsystems; reactions are grouped by the subsystem or pathway that their identifiers have in BiGG, VMH, KEGG or MetaCyc, so a group may be only a fragment of its pathway.

reaction | equation | compartment | EC | gene rule | PMID
ALCD19y: Alcohol dehydrogenase  glycerol  NADP | D-Glyceraldehyde + H+ + NADPH => Glycerol + NADP+ | cytosol | 1.1.1.72 | WP_077811638.1 or WP_077811966.1 | -
DHAK: Dihydroxyacetone kinase | ATP + Dihydroxyacetone => ADP + Dihydroxyacetone phosphate + H+ | cytosol | 2.7.1.29 | WP_077812520.1 | -
GLYALDDr: D-Glyceraldehyde dehydrogenase | D-Glyceraldehyde + H2O + NAD+ => (R)-Glycerate + 2 H+ + NADH | cytosol | 1.2.1.3 | WP_077813506.1 or WP_077814477.1 | -